# Lysine biosynthesis - Candidatus Desulforudis audaxviator
KEGG pathway dau00300
Organism: Candidatus Desulforudis audaxviator (Prokaryotes > Bacteria > Clostridia > Desulforudis)
Genes are placed on KEGG's reference pathway by orthology. The organism may not use every step.
Class: Metabolism > Amino acid metabolism

Lysine biosynthesis, DAP aminotransferase pathway, aspartate => lysine (module M00527, complete in this genome)
(1) L-Aspartate => 4-Phospho-L-aspartate. ATP + L-Aspartate <=> ADP + 4-Phospho-L-aspartate (R00480, EC 2.7.2.4). Catalysed by aspartate kinase: Daud_1075.
(2) 4-Phospho-L-aspartate => L-Aspartate 4-semialdehyde. L-Aspartate 4-semialdehyde + Orthophosphate + NADP+ <=> 4-Phospho-L-aspartate + NADPH + H+ (R02291, EC 1.2.1.11). Catalysed by aspartate-semialdehyde dehydrogenase: Daud_0945.
(3) L-Aspartate 4-semialdehyde => (2S,4S)-4-Hydroxy-2,3,4,5-tetrahydrodipicolinate. L-Aspartate 4-semialdehyde + Pyruvate <=> (2S,4S)-4-Hydroxy-2,3,4,5-tetrahydrodipicolinate + H2O (R10147, EC 4.3.3.7). Catalysed by 4-hydroxy-tetrahydrodipicolinate synthase: Daud_0946.
(4) (2S,4S)-4-Hydroxy-2,3,4,5-tetrahydrodipicolinate => 2,3,4,5-Tetrahydrodipicolinate. 2,3,4,5-Tetrahydrodipicolinate + NAD+ + H2O <=> (2S,4S)-4-Hydroxy-2,3,4,5-tetrahydrodipicolinate + NADH + H+ (R04198, EC 1.17.1.8). Catalysed by 4-hydroxy-tetrahydrodipicolinate reductase: Daud_0942. Alternatively: 2,3,4,5-Tetrahydrodipicolinate + NADP+ + H2O <=> (2S,4S)-4-Hydroxy-2,3,4,5-tetrahydrodipicolinate + NADPH + H+ (R04199, EC 1.17.1.8). Catalysed by 4-hydroxy-tetrahydrodipicolinate reductase: Daud_0942.
(5) 2,3,4,5-Tetrahydrodipicolinate <=> LL-2,6-Diaminoheptanedioate. LL-2,6-Diaminoheptanedioate + 2-Oxoglutarate <=> 2,3,4,5-Tetrahydrodipicolinate + L-Glutamate + H2O (R07613, EC 2.6.1.83). Catalysed by LL-diaminopimelate aminotransferase: Daud_1603.
(6) LL-2,6-Diaminoheptanedioate <=> meso-2,6-Diaminoheptanedioate (R02735, EC 5.1.1.7). Catalysed by diaminopimelate epimerase: Daud_1604.
(7) meso-2,6-Diaminoheptanedioate => L-Lysine. meso-2,6-Diaminoheptanedioate <=> L-Lysine + CO2 (R00451, EC 4.1.1.20). Catalysed by diaminopimelate decarboxylase: Daud_1204.

Further reactions
- N-Succinyl-2-L-amino-6-oxoheptanedioate <=> N-Succinyl-LL-2,6-diaminoheptanedioate. N-Succinyl-LL-2,6-diaminoheptanedioate + 2-Oxoglutarate <=> N-Succinyl-2-L-amino-6-oxoheptanedioate + L-Glutamate (R04475, EC 2.6.1.17). Catalysed by acetylornithine/N-succinyldiaminopimelate aminotransferase: Daud_0342.
- meso-2,6-Diaminoheptanedioate => UDP-N-acetylmuramoyl-L-alanyl-gamma-D-glutamyl-meso-2,6-diaminopimelate. ATP + UDP-N-acetylmuramoyl-L-alanyl-D-glutamate + meso-2,6-Diaminoheptanedioate <=> ADP + Orthophosphate + UDP-N-acetylmuramoyl-L-alanyl-gamma-D-glutamyl-meso-2,6-diaminopimelate (R02788, EC 6.3.2.13). Catalysed by UDP-N-acetylmuramoyl-L-alanyl-D-glutamate--2,6-diaminopimelate ligase: Daud_1441.
- UDP-N-acetylmuramoyl-L-alanyl-gamma-D-glutamyl-meso-2,6-diaminopimelate => UDP-N-acetylmuramoyl-L-alanyl-D-glutamyl-6-carboxy-L-lysyl-D-alanyl-D-alanine. ATP + UDP-N-acetylmuramoyl-L-alanyl-gamma-D-glutamyl-meso-2,6-diaminopimelate + D-Alanyl-D-alanine <=> ADP + Orthophosphate + UDP-N-acetylmuramoyl-L-alanyl-D-glutamyl-6-carboxy-L-lysyl-D-alanyl-D-alanine (R04617, EC 6.3.2.10). Catalysed by UDP-N-acetylmuramoyl-tripeptide--D-alanyl-D-alanine ligase: Daud_1440.
- L-Homoserine <=> L-Aspartate 4-semialdehyde. L-Homoserine + NAD+ <=> L-Aspartate 4-semialdehyde + NADH + H+ (R01773, EC 1.1.1.3). Catalysed by homoserine dehydrogenase: Daud_1073.
- L-Homoserine <=> L-Aspartate 4-semialdehyde. L-Homoserine + NADP+ <=> L-Aspartate 4-semialdehyde + NADPH + H+ (R01775, EC 1.1.1.3). Catalysed by homoserine dehydrogenase: Daud_1073.

Compounds on the reference map, across all species
Acetyl-CoA; 2-Oxoglutarate; L-Lysine; L-Aspartate; L-Homoserine; 2-Oxoadipate; L-Aspartate 4-semialdehyde; N6-(L-1,3-Dicarboxypropyl)-L-lysine; LL-2,6-Diaminoheptanedioate; meso-2,6-Diaminoheptanedioate; L-2-Aminoadipate; (R)-2-Hydroxybutane-1,2,4-tricarboxylate; 4-Phospho-L-aspartate; L-2-Amino-6-oxoheptanedioate; 2,3,4,5-Tetrahydrodipicolinate; (Z)-But-1-ene-1,2,4-tricarboxylate; L-2-Aminoadipate 6-semialdehyde; N6-Acetyl-LL-2,6-diaminoheptanedioate; N-Succinyl-LL-2,6-diaminoheptanedioate; N-Succinyl-2-L-amino-6-oxoheptanedioate; UDP-N-acetylmuramoyl-L-alanyl-gamma-D-glutamyl-meso-2,6-diaminopimelate; UDP-N-acetylmuramoyl-L-alanyl-D-glutamyl-6-carboxy-L-lysyl-D-alanyl-D-alanine; alpha-Aminoadipoyl-S-acyl enzyme; N-Acetyl-L-2-amino-6-oxopimelate; L-2-Aminoadipate adenylate; Homoisocitrate; L-Pyrrolysine; LysW-gamma-L-alpha-aminoadipate; LysW-gamma-L-alpha-aminoadipyl 6-phosphate; LysW-gamma-L-alpha-aminoadipate 6-semialdehyde; LysW-gamma-L-lysine; (2S,4S)-4-Hydroxy-2,3,4,5-tetrahydrodipicolinate; (2R,3R)-3-Methylornithine; (2R,3R)-3-Methylornithinyl-N6-lysine; (2R,3R)-3-Methylglutamyl-5-semialdehyde-N6-lysine

Modules complete in this genome
- Lysine biosynthesis, DAP aminotransferase pathway, aspartate => lysine (M00527)

Related pathways
- Glycolysis / Gluconeogenesis; Citrate cycle (TCA cycle); Alanine, aspartate and glutamate metabolism; Glycine, serine and threonine metabolism; Lysine degradation; Peptidoglycan biosynthesis; Pyruvate metabolism
